# Vancomycin resistance - Vibrio harveyi
KEGG pathway vhr01502
Organism: Vibrio harveyi (Prokaryotes > Bacteria > other Gammaproteobacteria > Vibrio)
The steps and any description are KEGG's general ones. This genome's genes are matched to them by orthology.
Class: Human Diseases > Drug resistance: antimicrobial

Vancomycin (VCM) is a glycopeptide antibiotic agent that inhibits the synthesis of peptidolgycan in the production of bacterial cell walls. It is active in most Gram-positive bacteria and acts by binding to the D-Ala-D-Ala C-terminus of pentapeptide, thus blocking the addition of subunits to the peptidoglycan backbone. The resistance to VCM was first described among enterococci in the late 1980s in Europe. Subsequently, vancomycin-resistant enteococci (VRE) have been observed in many countries. The genes encoding resistance are carried on plasmids that can tranfer themselves from cell to cell and on tranponsons that can jump from plamids to the chromosome. Up to now, at least six resistance operon types are characterized, namely VanA, VanB, VanC, VanD, VanE and VanG. The VanA and VanB operons are detected on plasmids or in the chromosome, whereas the rest are found in the chromosome. In addition, Streptomyces, which is non-pathogenic, non-glycopeptide-producing actinomycete, also shows high-level resistance to VCM. In Streptomyces, novel genes (vanK and vanJ) are characterized with no counterparts found in the resistance clusters of pathogenic bacteria. The expression of vancomycin resistance pathway is induced by the VanS-VanR two component system, and D-Ala-D-Lac or D-Ala-D-Ser dipsipeptides are formed in place of D-Ala-D-Ala dipeptide. Thus, VCM cannot bind to pentadepsipeptide[D-Lac] or pentadepsipeptide[D-Ser]. The D-Ala-D-Lac variation shows high levels of resistance to VCM, especially in VanA type, wheras the D-Ala-D-Ser variation shows low levels of resistance. The modified pepidoglycan can interact with cross-linking enzymes (PBPs), thus cell wall is successfully formed.

[Genes]
- AL538_24275: D-alanine--D-alanine ligase [K01921; EC 6.3.2.4]
- alr (AL538_07710): alanine racemase [K01775; EC 5.1.1.1]
- murF (AL538_11620): UDP-N-acetylmuramoyl-tripeptide--D-alanyl-D-alanine ligase [K01929; EC 6.3.2.10]
- AL538_11625: phospho-N-acetylmuramoyl-pentapeptide-transferase [K01000; EC 2.7.8.13]
- murG (AL538_11640): undecaprenyldiphospho-muramoylpentapeptide beta-N-acetylglucosaminyltransferase [K02563; EC 2.4.1.227]
